Protoporphyrin-IX biosynthesis in Acrocephalus arundinaceus

Class: Porphyrin-containing compound metabolism. Proteins placed by automatic annotation (unreviewed entries).

Sub-pathway: 5-aminolevulinate from glycine
Step 1 of 1: 5-aminolevulinate synthase (EC 2.3.1.37). Genes: Alas1 (ACRARU_R07016, A0A7K7PPV8)
  succinyl-CoA + glycine + H(+) = 5-aminolevulinate + CO2 + CoA [RHEA:12921]

Sub-pathway: coproporphyrinogen-III from 5-aminolevulinate
Step 1 of 4: porphobilinogen synthase (EC 4.2.1.24). Genes: Alad (ACRARU_R04857, A0A7K7PNV3)
  2 5-aminolevulinate = porphobilinogen + 2 H2O + H(+) [RHEA:24064]
Step 2 of 4: hydroxymethylbilane synthase (EC 2.5.1.61). Genes: Hmbs (ACRARU_R04208, A0A7K7PXK7)
  4 porphobilinogen + H2O = hydroxymethylbilane + 4 NH4(+) [RHEA:13185]
Step 3 of 4: uroporphyrinogen-III synthase (EC 4.2.1.75). Genes: Uros (ACRARU_R09717, A0A7K7PW93)
  hydroxymethylbilane = uroporphyrinogen III + H2O [RHEA:18965]
Step 4 of 4: uroporphyrinogen decarboxylase (EC 4.1.1.37). Genes: Urod (ACRARU_R09375, A0A7K7P8J4)
  uroporphyrinogen III + 4 H(+) = coproporphyrinogen III + 4 CO2 [RHEA:19865]
  uroporphyrinogen I + 4 H(+) = coproporphyrinogen I + 4 CO2 [RHEA:31239]

Sub-pathway: protoporphyrinogen-IX from coproporphyrinogen-III (O2 route)
Step 1 of 1: coproporphyrinogen oxidase (EC 1.3.3.3). Genes: Cpox (ACRARU_R12552, A0A7K7PKR0)
  coproporphyrinogen III + O2 + 2 H(+) = protoporphyrinogen IX + 2 CO2 + 2 H2O [RHEA:18257]
